Organism: Paragemmobacter aquarius. Proteins placed by automatic annotation (unreviewed entries).

Sub-pathway: XMP from xanthine
Step 1 of 1: xanthine phosphoribosyltransferase (EC 2.4.2.22); hypoxanthine phosphoribosyltransferase (EC 2.4.2.8). Genes: gpt (HYN69_07380, A0A2S0UKN9)
  XMP + diphosphate = xanthine + 5-phospho-alpha-D-ribose 1-diphosphate [RHEA:10800]
  IMP + diphosphate = hypoxanthine + 5-phospho-alpha-D-ribose 1-diphosphate [RHEA:17973]
  GMP + diphosphate = guanine + 5-phospho-alpha-D-ribose 1-diphosphate [RHEA:25424]

Pathway: XMP biosynthesis via salvage pathway (purine metabolism) in Paragemmobacter aquarius.
